Organism: Sediminibacillus albus. Proteins placed by automatic annotation (unreviewed entries).

Member: D-alanine--D-alanine ligase (EC 6.3.2.4). Genes: ddl (SAMN05216243_0109, A0A1G8VHF2), ddl (SAMN05216243_0202, A0A1G8VLN3)
  2 D-alanine + ATP = D-alanyl-D-alanine + ADP + phosphate + H(+) [RHEA:11224]
Member: UDP-N-acetylmuramate dehydrogenase (EC 1.3.1.98). Genes: murB (SAMN05216243_2677, A0A1G9AT37)
  UDP-N-acetyl-alpha-D-muramate + NADP(+) = UDP-N-acetyl-3-O-(1-carboxyvinyl)-alpha-D-glucosamine + NADPH + H(+) [RHEA:12248]
Member: glutamate racemase (EC 5.1.1.3). Genes: murI (SAMN05216243_3075, A0A1G9BQI4)
  L-glutamate = D-glutamate [RHEA:12813]
Member: UDP-N-acetylmuramoyl-L-alanine--D-glutamate ligase (EC 6.3.2.9). Genes: murD (SAMN05216243_0605, A0A1G8W7D3)
  UDP-N-acetyl-alpha-D-muramoyl-L-alanine + D-glutamate + ATP = UDP-N-acetyl-alpha-D-muramoyl-L-alanyl-D-glutamate + ADP + phosphate + H(+) [RHEA:16429]
Member: UDP-N-acetylglucosamine 1-carboxyvinyltransferase (EC 2.5.1.7). Genes: murA (SAMN05216243_2076, A0A1G8ZKM6), murA (SAMN05216243_2046, A0A1G8ZLD6)
  phosphoenolpyruvate + UDP-N-acetyl-alpha-D-glucosamine = UDP-N-acetyl-3-O-(1-carboxyvinyl)-alpha-D-glucosamine + phosphate [RHEA:18681]
Member: UDP-N-acetylmuramate--L-alanine ligase (EC 6.3.2.8). Genes: murC (SAMN05216243_3188, A0A1G9BXQ5)
  UDP-N-acetyl-alpha-D-muramate + L-alanine + ATP = UDP-N-acetyl-alpha-D-muramoyl-L-alanine + ADP + phosphate + H(+) [RHEA:23372]
Member: UDP-N-acetylmuramoyl-L-alanyl-D-glutamate--2,6-diaminopimelate ligase (EC 6.3.2.13). Genes: murE (SAMN05216243_0608, A0A1G8W7K7)
  UDP-N-acetyl-alpha-D-muramoyl-L-alanyl-D-glutamate + meso-2,6-diaminopimelate + ATP = UDP-N-acetyl-alpha-D-muramoyl-L-alanyl-gamma-D-glutamyl-meso-2,6-diaminopimelate + ADP + phosphate + H(+) [RHEA:23676]
Member: UDP-N-acetylmuramoyl-tripeptide--D-alanyl-D-alanine ligase (EC 6.3.2.10). Genes: murF (SAMN05216243_0607, A0A1G8W7I2)
  D-alanyl-D-alanine + UDP-N-acetyl-alpha-D-muramoyl-L-alanyl-gamma-D-glutamyl-meso-2,6-diaminopimelate + ATP = UDP-N-acetyl-alpha-D-muramoyl-L-alanyl-gamma-D-glutamyl-meso-2,6-diaminopimeloyl-D-alanyl-D-alanine + ADP + phosphate + H(+) [RHEA:28374]
Member: phospho-N-acetylmuramoyl-pentapeptide-transferase (EC 2.7.8.13). Genes: mraY (SAMN05216243_0606, A0A1G8W7V5)
  UDP-N-acetyl-alpha-D-muramoyl-L-alanyl-gamma-D-glutamyl-meso-2,6-diaminopimeloyl-D-alanyl-D-alanine + di-trans,octa-cis-undecaprenyl phosphate = di-trans,octa-cis-undecaprenyl diphospho-N-acetyl-alpha-D-muramoyl-L-alanyl-D-glutamyl-meso-2,6-diaminopimeloyl-D-alanyl-D-alanine + UMP [RHEA:28386]
Member: undecaprenyldiphospho-muramoylpentapeptide beta-N-acetylglucosaminyltransferase (EC 2.4.1.227). Genes: murG (SAMN05216243_3336, A0A1G9CA65)
  di-trans,octa-cis-undecaprenyl diphospho-N-acetyl-alpha-D-muramoyl-L-alanyl-D-glutamyl-meso-2,6-diaminopimeloyl-D-alanyl-D-alanine + UDP-N-acetyl-alpha-D-glucosamine = di-trans,octa-cis-undecaprenyl diphospho-[N-acetyl-alpha-D-glucosaminyl-(1->4)]-N-acetyl-alpha-D-muramoyl-L-alanyl-D-glutamyl-meso-2,6-diaminopimeloyl-D-alanyl-D-alanine + UDP + H(+) [RHEA:31227]
Other members. Genes: SAMN05216243_0099 (A0A1G8VGU7), SAMN05216243_0160 (A0A1G8VK99), SAMN05216243_0334 (A0A1G8VUM1), SAMN05216243_0609 (A0A1G8W7K8), SAMN05216243_0610 (A0A1G8W977), SAMN05216243_1686 (A0A1G8YL20), amj (SAMN05216243_1793, A0A1G8YS29), SAMN05216243_2465 (A0A1G9A7Y8), murE (SAMN05216243_2853, A0A1G9B7F2), SAMN05216243_3514 (A0A1G9CSC1)

Pathway: peptidoglycan biosynthesis (cell wall biogenesis) in Sediminibacillus albus.
